Cytoskeleton organisation > microtubular network > microtubule Tubulin heterodimer formation > gamma-Tubulin Ring Complex (gamma-TuRC) > regulatory component GCP-WD/NEDD1
Triticum aestivum, MapMan bin assignment (PLAZA 5.0)

Identifier: 20.1.2.1.7
Parent bin: Cytoskeleton organisation > microtubular network > microtubule Tubulin heterodimer formation > gamma-Tubulin Ring Complex (gamma-TuRC)

Genes assigned to this bin (3):
- LOC123103387 (protein NEDD1)
- LOC123111588 (protein NEDD1)
- LOC123120945 (protein NEDD1)
